L-serine biosynthesis in Natronobacterium gregoryi SP2

Class: Amino-acid biosynthesis. Proteins placed by automatic annotation (unreviewed entries).

Sub-pathway: L-serine from 3-phospho-D-glycerate
Step 1 of 3: phosphoglycerate dehydrogenase (EC 1.1.1.95). Genes: Natgr_1696 (L0AG38)
  (2R)-3-phosphoglycerate + NAD(+) = 3-phosphooxypyruvate + NADH + H(+) [RHEA:12641]

Not placed at a step:
Other members. Genes: Natgr_1427 (L0AFH0)
